A KEGG organism pathway
Organism: Halomicrobium sp. LC1Hm (Prokaryotes > Archaea > Methanobacteriota > Halomicrobium)
Genes are placed on KEGG's reference pathway by orthology. The organism may not use every step.

## Reactions
  L-Aspartate => 4-Phospho-L-aspartate. ATP + L-Aspartate <=> ADP + 4-Phospho-L-aspartate (R00480, EC 2.7.2.4). Catalysed by aspartate kinase: lysC (LC1Hm_3270).
  Pyruvate + L-Aspartate 4-semialdehyde => (2S,4S)-4-Hydroxy-2,3,4,5-tetrahydrodipicolinate. L-Aspartate 4-semialdehyde + Pyruvate <=> (2S,4S)-4-Hydroxy-2,3,4,5-tetrahydrodipicolinate + H2O (R10147, EC 4.3.3.7). Catalysed by 4-hydroxy-tetrahydrodipicolinate synthase: dapA (LC1Hm_1705), dapA2 (LC1Hm_2521).
  (2S,4S)-4-Hydroxy-2,3,4,5-tetrahydrodipicolinate => 2,3,4,5-Tetrahydrodipicolinate. 2,3,4,5-Tetrahydrodipicolinate + NAD+ + H2O <=> (2S,4S)-4-Hydroxy-2,3,4,5-tetrahydrodipicolinate + NADH + H+ (R04198, EC 1.17.1.8). Catalysed by 4-hydroxy-tetrahydrodipicolinate reductase: dapB (LC1Hm_2520).
  (2S,4S)-4-Hydroxy-2,3,4,5-tetrahydrodipicolinate => 2,3,4,5-Tetrahydrodipicolinate. 2,3,4,5-Tetrahydrodipicolinate + NADP+ + H2O <=> (2S,4S)-4-Hydroxy-2,3,4,5-tetrahydrodipicolinate + NADPH + H+ (R04199, EC 1.17.1.8). Catalysed by 4-hydroxy-tetrahydrodipicolinate reductase: dapB.

## Other genes on the map
  asd (LC1Hm_1902): Aspartate-semialdehyde dehydrogenase [K00133; EC 1.2.1.11]

Name of this pathway: Monobactam biosynthesis - Halomicrobium sp. LC1Hm
KEGG pathway hall00261
Class: Metabolism > Biosynthesis of other secondary metabolites
